2592067.3 (emmamglass/ProbioticsAndWomensHealth): Folate biosynthesis
Organism: Tsukamurella asaccharolytica
13 reactions and 19 genes.
The model file names no subsystems; reactions are grouped by the subsystem or pathway that their identifiers have in BiGG, VMH, KEGG or MetaCyc, so a group may be only a fragment of its pathway.
Identifiers like rha:RHA1_ro06665 are KEGG genes, often of other species, which seem to stand in for this genome's matching genes.

1. Aminodeoxychorismate Synthase (rxn20499_c), EC 2.6.1.85
   L-Glutamine + Chorismate <-> ADC + L-Glutamate  (cytosol)
   Genes: rha:RHA1_ro06665 or glu:F0M17_12485 or tsm:ASU32_05305 or tsm:ASU32_00130

2. 7,8-dihydrofolate synthetase (rxn19488_c), EC 6.3.2.12, 6.3.2.17
   ATP + L-Glutamate + Dihydropteroate -> ADP + Phosphate + H+ + Dihydrofolate  (cytosol)
   Genes: tsm:ASU32_08305

3. Aminodeoxychorismate Lyase (rxn19071_c), EC 4.1.3.38
   ADC -> Pyruvate + H+ + ABEE  (cytosol)
   Genes: tsm:ASU32_20365

4. (2-amino-4-hydroxy-7,8-dihydropteridin-6-yl)methyl-diphosphate:4-aminobenzoate 2-amino-4-hydroxydihydropteridine-6-methenyltransferase (rxn30380_c), EC 2.5.1.15
   ABEE + 2-Amino-4-hydroxy-6-hydroxymethyl-7-8-dihydropteridinediphosphate -> Dihydropteroate + PPi  (cytosol)
   Genes: tsm:ASU32_06600 or tsm:ASU32_02945

5. 2-Amino-4-hydroxy-6-hydroxymethyl-7,8-dihydropteridine:4- (rxn30369_c), EC 2.5.1.15
   6-hydroxymethyl dihydropterin + ABEE <-> H2O + Dihydropteroate  (cytosol)
   Genes: tsm:ASU32_06600 or tsm:ASU32_02945

6. Molybdenum Cofactor Biosynthesis Protein 1 (rxn24829_c), EC 4.1.99.18
   H2O + GTP -> 8-amino-2,12,12-trihydroxy-4,4a,5a,6,9,10,11,11a,12,12a-decahydro-[1,3,2]dioxaphosphinino[4',5':5,6]pyrano[3,2-g]pteridine 2-oxide + PPi + H+  (cytosol)
   Genes: pgm:PGRAT_17940 or mtuh:I917_06110 or tsm:ASU32_04420

7. Gtp 8,9-Hydrolase (rxn00302_c), EC 3.5.4.16
   H2O + GTP -> Formamidopyrimidine nucleoside triphosphate + H+  (cytosol)
   Genes: tsm:ASU32_02940 or lhf:JCM16775_0489

8. Formamidopyrimidine Nucleoside Triphosphate Amidohydrolase (rxn03419_c), EC 3.5.4.16
   H2O + Formamidopyrimidine nucleoside triphosphate <-> 2,5-Diaminopyrimidine nucleoside triphosphate + Formate + H+  (cytosol)
   Genes: tsm:ASU32_02940 or lhf:JCM16775_0489

9. 2,5-Diaminopyrimidine Nucleoside Triphosphate Mutase (rxn03421_c), EC 3.5.4.16
   2,5-Diaminopyrimidine nucleoside triphosphate <-> 2,5-Diamino-6-(5'-triphosphoryl-3',4'-trihydroxy-2'-oxopentyl)- amino-4-oxopyrimidine  (cytosol)
   Genes: tsm:ASU32_02940 or lhf:JCM16775_0489

10. 2-Amino-4-Hydroxy-6-(Erythro-1,2,3-Trihydroxypropyl) Dihydropteridine Triphosphate Hydrolase (rxn03174_c), EC 3.5.4.16
   2,5-Diamino-6-(5'-triphosphoryl-3',4'-trihydroxy-2'-oxopentyl)- amino-4-oxopyrimidine -> H2O + 7,8-Dihydroneopterin 3'-triphosphate  (cytosol)
   Genes: tsm:ASU32_02940 or lhf:JCM16775_0489

11. 2-Amino-4-Hydroxy-6-(Erythro-1,2,3-Trihydroxypropyl) Dihydropteridine Triphosphate Phosphohydrolase (Alkaline Optimum) (rxn03167_c), EC 3.1.3.1
   7,8-Dihydroneopterin 3'-triphosphate + 3 H2O -> Dihydroneopterin + 3 Phosphate + 2 H+  (cytosol)
   Genes: tsm:ASU32_22690 or llm:llmg_1854 or tsm:ASU32_03525 or tsm:ASU32_08465

12. Dihydroneopterin Aldolase (rxn30368_c), EC 4.1.2.25
   Dihydroneopterin <-> Glycolaldehyde + 6-hydroxymethyl dihydropterin  (cytosol)
   Genes: tsm:ASU32_02950

13. 2-amino-4-hydroxy-6-hydroxymethyldihydropteridine diphosphokinase (rxn30396_c), EC 2.7.6.3
   ATP + 6-hydroxymethyl dihydropterin <-> AMP + 2 H+ + 2-Amino-4-hydroxy-6-hydroxymethyl-7-8-dihydropteridinediphosphate  (cytosol)
   Genes: tsm:ASU32_02955